Regulon: LOC104818482 targets
Species: Tarenaya hassleriana
Database: PlantRegMap
Product: transcription factor TGA1
Method: promoter motif matches that lie in conserved elements or pass the FunTFBS conservation filter

Targets with a functional binding site (FunTFBS) (31):
LOC104819350, LOC104800206, LOC104799723, LOC104814214, LOC104814341, LOC104806502, LOC104821176, LOC104815292, LOC104827582, LOC104824668, LOC104812655, LOC104814339, LOC104801158, LOC104799472, LOC104819136, LOC104826728, LOC104820346, LOC104823320, LOC104824409, LOC104803908, LOC104808909, LOC104811169, LOC104820029, LOC104811238, LOC104821960,
LOC104824032, LOC104823182, LOC104809543, LOC104816449, LOC104816240, LOC104821670

Targets with a motif in a conserved element (102):
LOC104798332, LOC104798347, LOC104798384, LOC104798387, LOC104798390, LOC104798404, LOC104798685, LOC104798966, LOC104799123, LOC104800168, LOC104800209, LOC104800232, LOC104800940, LOC104800948, LOC104801159, LOC104801229, LOC104801259, LOC104801890, LOC104802174, LOC104803128, LOC104803268, LOC104804030, LOC104804964, LOC104805168, LOC104805959,
LOC104806019, LOC104806625, LOC104807001, LOC104807002, LOC104807267, LOC104807355, LOC104807526, LOC104807835, LOC104807853, LOC104808128, LOC104808956, LOC104809944, LOC104810715, LOC104810803, LOC104811518, LOC104812149, LOC104812483, LOC104812910, LOC104812982, LOC104813014, LOC104813015, LOC104813405, LOC104813568, LOC104813611, LOC104813689,
LOC104813691, LOC104813806, LOC104814168, LOC104814317, LOC104814542, LOC104814897, LOC104815219, LOC104815349, LOC104816463, LOC104817000, LOC104817200, LOC104818224, LOC104818420, LOC104818735, LOC104819575, LOC104819762, LOC104819874, LOC104819875, LOC104820062, LOC104820192, LOC104820423, LOC104820529, LOC104820803, LOC104820947, LOC104821041,
LOC104821224, LOC104821303, LOC104821489, LOC104821889, LOC104821913, LOC104822128, LOC104822725, LOC104822968, LOC104822985, LOC104823183, LOC104823885, LOC104824487, LOC104824575, LOC104824995, LOC104825061, LOC104825068, LOC104825275, LOC104825638, LOC104826012, LOC104827068, LOC104827105, LOC104827482, LOC104827495, LOC104827569, LOC104827635,
TRNAG-GCC, TRNAY-GUA
